Organism: Populus trichocarpa
Source: MapMan bin assignment (PLAZA 5.0)

Regulation (25):
LOC112324979 LOC18095890 LOC18099189 LOC18101509 LOC18101598 LOC7453632 LOC7461965 LOC7464102 LOC7465543 LOC7465993 LOC7466888 LOC7469672 LOC7470776 LOC7470923 LOC7472151 LOC7474038 LOC7480433 LOC7491172 LOC7492418 LOC7493517 LOC7494321 LOC7495693 LOC7495694 LOC7497040 Potri.018G098100

Chelation-based strategy (19):
LOC7495797 Potri.012G024700 Potri.010G143133 Potri.010G143100 LOC18098035 LOC7480442 Potri.017G151800 LOC18097528 LOC18106432 LOC7464319 LOC7483255 LOC7492083 LOC112327508 Potri.017G151600 LOC7477824 LOC7467032 Potri.017G150500 LOC7494364 LOC112326160

Storage (9):
- LOC7474413 (ferritin-3, chloroplastic)
- LOC7468070 (ferritin, chloroplastic)
- LOC7496933 (uncharacterized LOC7496933)
- LOC7462665 (vacuolar iron transporter 1)
- LOC7462089 (ferritin-3, chloroplastic)
- LOC7462664 (vacuolar iron transporter 1)
- LOC7460396 (ferritin, chloroplastic)
- LOC7465042 (protein TIC 21, chloroplastic)
- LOC7457556 (protein TIC 21, chloroplastic)

Long-distance transport (14):
LOC18109750, LOC7453664, LOC7467364, LOC7468968, LOC7474953, LOC7474984, LOC7477174, LOC7480083, LOC7482281, LOC7486914, LOC7488720, LOC7488753, LOC7494001, LOC7496897

MapMan bin: Nutrient uptake > metal homeostasis > iron
Identifier: 25.4.2
Parent bin: Nutrient uptake > metal homeostasis
Child terms with annotated genes: Nutrient uptake > metal homeostasis > iron > regulation (25); Nutrient uptake > metal homeostasis > iron > chelation-based strategy uptake (19); Nutrient uptake > metal homeostasis > iron > iron storage (9); Nutrient uptake > metal homeostasis > iron > long-distance iron transport (14)
